MapMan bin: Carbohydrate metabolism > starch metabolism > degradation > phosphorylation > glucan, water dikinase (GWD)
Species: Calamus simplicifolius
Database: MapMan bin assignment (PLAZA 5.0)
Identifier: 3.2.3.1.1
Parent bin: Carbohydrate metabolism > starch metabolism > degradation > phosphorylation

Genes assigned to this bin (3):
- CALSI_Maker00004432
- CALSI_Maker00035734
- CALSI_Maker00035749
